Organism: Chenopodium quinoa
Source: MapMan bin assignment (MapMan store resource 546)

Genes assigned to this bin (1):
- aur62038746-ra

MapMan bin: Protein biosynthesis > ribosome biogenesis > large ribosomal subunit (LSU) > LSU proteome > component eL42
Identifier: 17.1.2.1.44
Parent bin: Protein biosynthesis > ribosome biogenesis > large ribosomal subunit (LSU) > LSU proteome
